A KEGG organism pathway
Organism: Niabella defluvii (Prokaryotes > Bacteria > Bacteroidota > Niabella)
The steps and any description are KEGG's general ones. This genome's genes are matched to them by orthology.
Only part of this genome's gene assignments is listed here.

Reactions
4-Chlorocatechol => 5-Chloro-2-hydroxymuconic semialdehyde. 4-Chlorocatechol + Oxygen <=> 5-Chloro-2-hydroxymuconic semialdehyde (R05406, EC 1.13.11.2). Catalysed by catechol 2,3-dioxygenase: KRR40_45925.

The pathway described above: Chlorocyclohexane and chlorobenzene degradation - Niabella defluvii
KEGG pathway ndf00361
Class: Metabolism > Xenobiotics biodegradation and metabolism
